Heme O biosynthesis in Alteriqipengyuania lutimaris

Class: Porphyrin-containing compound metabolism. Proteins placed by automatic annotation (unreviewed entries).

Sub-pathway: heme O from protoheme
Step 1 of 1: heme o synthase (EC 2.5.1.141). Genes: ctaB (DL238_09140, A0A395LL60)
  heme b + (2E,6E)-farnesyl diphosphate + H2O = Fe(II)-heme o + diphosphate [RHEA:28070]
